EMBL GEMs Parvularcula oceani JLT2013: Glycine, serine, alanine, and threonine metabolism
Organism: Parvularcula oceani JLT2013
4 reactions and 4 genes.
The model file names no subsystems; reactions are grouped by the subsystem or pathway that their identifiers have in BiGG, VMH, KEGG or MetaCyc, so a group may be only a fragment of its pathway.

reaction | equation | compartment | EC | gene rule | PMID
Glycine C acetyltransferase  irreversible | L-2-Amino-3-oxobutanoate + CoA → Acetyl-CoA + Glycine | cytosol | 2.3.1.37 | WP_031551916.1 | -
HSDx | L-Homoserine + NAD+ ⇌ L-Aspartate 4-semialdehyde + H+ + NADH | cytosol | 1.1.1.3 | WP_051881718.1 | -
L-allo-Threonine Aldolase | L-Allo-threonine → Acetaldehyde + Glycine | cytosol | 4.1.2.5 | WP_031548745.1 or WP_031550418.1 | -
Threonine aldolase | L-Threonine → Acetaldehyde + Glycine | cytosol | 4.1.2.5 | WP_031548745.1 or WP_031550418.1 | -